Lipopolysaccharide biosynthesis in Algoriphagus chordae

Class: Bacterial outer membrane biogenesis. Proteins placed by automatic annotation (unreviewed entries).

Member: 3-deoxy-8-phosphooctulonate synthase (EC 2.5.1.55). Genes: kdsA (LV85_00853, A0A2W7R466)
  D-arabinose 5-phosphate + phosphoenolpyruvate + H2O = 3-deoxy-alpha-D-manno-2-octulosonate-8-phosphate + phosphate [RHEA:14053]
